Gene list: KEGG_PHOSPHORIBOSYLFORMIMINO-5-AMINOIMIDAZOLE_CARBOXAMIDE_RIBOTIDE_ISOMERASE
Species: Populus trichocarpa
Database: PlantGSEA
Description: phosphoribosylformimino-5-aminoimidazole carboxamide ribotide isomerase

Genes (2):
- Potri.004G090500
- Potri.017G124800
